Biotin biosynthesis in Shewanella maritima

Class: Cofactor biosynthesis. Proteins placed by automatic annotation (unreviewed entries).

Sub-pathway: 7,8-diaminononanoate from 8-amino-7-oxononanoate (SAM route)
Step 1 of 1: adenosylmethionine--8-amino-7-oxononanoate transaminase (EC 2.6.1.62). Genes: bioA (EXU30_18405, A0A411PLP3)
  (8S)-8-amino-7-oxononanoate + S-adenosyl-L-methionine = S-adenosyl-4-methylsulfanyl-2-oxobutanoate + (7R,8S)-7,8-diammoniononanoate [RHEA:16861]

Sub-pathway: biotin from 7,8-diaminononanoate
Step 1 of 2: dethiobiotin synthase (EC 6.3.3.3). Genes: bioD (EXU30_18425, A0A411PN60)
  (7R,8S)-7,8-diammoniononanoate + CO2 + ATP = (4R,5S)-dethiobiotin + ADP + phosphate + 3 H(+) [RHEA:15805]
Step 2 of 2: biotin synthase (EC 2.8.1.6). Genes: bioB (EXU30_18410, A0A411PLK9)
  (4R,5S)-dethiobiotin + (sulfur carrier)-SH + 2 reduced [2Fe-2S]-[ferredoxin] + 2 S-adenosyl-L-methionine = (sulfur carrier)-H + biotin + 2 5'-deoxyadenosine + 2 L-methionine + 2 oxidized [2Fe-2S]-[ferredoxin] [RHEA:22060]

Not placed at a step:
Member: pimeloyl-[acyl-carrier protein] methyl ester esterase (EC 3.1.1.85). Genes: bioH (EXU30_12305, A0A411PIM3)
  6-carboxyhexanoyl-[ACP] methyl ester + H2O = 6-carboxyhexanoyl-[ACP] + methanol + H(+) [RHEA:42700]
